myricetin gentiobioside biosynthesis

Organism: Zea mays Tzi8
Source: MaizeGDB_E2P2_Tzi8 E2P2 pathway table (computationally predicted pathway/genome database)

Identifier: PWY-7140
Pathway class: Flavonol Biosynthesis
Linked pathways: myricetin -> syringetin biosynthesis
Evidence in the reference record: computational

Summary (from the reference record of this pathway):
Myricetin and its glycosides belong to the subclass of flavonols, which constitute one of the largest groups within the flavonoids and stand out because of the magnitude of modifications on the flavonol core [PMID 17587669] [PMID 16137727]. Glucosylation is an important and regular modification reaction in plant metabolism. The attachment of sugar molecules enables several strategies; it is protective, stabilizing and adds properties such as solubility for transport of molecules tolerance [PMID 10973093]. Flavonols inclusive myricetin and its glucosides are wide spread in the plant kingdom (e.g. [PMID 22279376]) and have a variety of useful pharmacological properties. Myricetin prevents aggregation of amyloids which cause Alzheimer's disease [PMID 22961751] [PMID 22995388] and show antiviral, antibacterial, antiprotozoal, hypoglycemic, anticancer and diuretic activity [PMID 22279376] [PMID 22195992]. Flavonol glucosides, inclusive myricetin glucosides, are involved in flower coloration [PMID 22485167], hence playing a part in developmental processes in plants. Myricetin 3-O-glucosyltransferases [PMID 19733370] and myricetin 3-O-glucoside 1,6-glucosyltransferases [PMID 19561332] [PMID 17940060] are the enzymes catalyzing the formation of myricetin 3-O-gentiobioside via myricetin 3-O-glucoside. Although the glucosyltransferases serve a broader spectrum of flavonoids and phenolics (for example see quercetin gentiotetraside biosynthesis, kaempferol gentiobioside biosynthesis) the observed strict regiospecificity of the glucosyltransferases towards their potential substrates emphasizes a strong preference of flavonoles over other flavonoids or phenolics. The occurrence and physiological role of the various flavonol gentiobiosides remains to be shown.

Steps:
1. myricetin + UDP-α-D-glucose => myricetin 3-O-β-D-glucoside + UDP (EC 2.4.1.91; RXN-13822)
   enzyme: flavonol 3-O-glucosyltransferase, encoded by Zm00042ab059400, Zm00042ab059430, Zm00042ab059450, Zm00042ab069740, Zm00042ab077940, Zm00042ab100620, Zm00042ab101130, Zm00042ab101140, Zm00042ab207560, Zm00042ab251120, Zm00042ab256490, Zm00042ab256500, Zm00042ab256510, Zm00042ab256520, Zm00042ab258980, Zm00042ab337490, Zm00042ab403820, Zm00042ab403830, Zm00042ab403840, Zm00042ab403880, Zm00042ab418510, Zm00042ab453280
2. myricetin 3-O-β-D-glucoside + UDP-α-D-glucose => myricetin 3-O-gentiobioside + UDP + H+ (EC 2.4.1; RXN-13823)
   no enzyme is linked to this step in the database

Genes (22): Zm00042ab059400, Zm00042ab059430, Zm00042ab059450, Zm00042ab069740, Zm00042ab077940, Zm00042ab100620, Zm00042ab101130, Zm00042ab101140, Zm00042ab207560, Zm00042ab251120, Zm00042ab256490, Zm00042ab256500, Zm00042ab256510, Zm00042ab256520, Zm00042ab258980, Zm00042ab337490, Zm00042ab403820, Zm00042ab403830, Zm00042ab403840, Zm00042ab403880, Zm00042ab418510, Zm00042ab453280
